A KEGG organism pathway
Organism: Eutrema salsugineum (saltwater cress) (Eukaryotes > Plants > Eudicots > Mustard family)
The steps and any description are KEGG's general ones. This genome's genes are matched to them by orthology.

[Reactions]
Vindoline + Catharanthine <=> 3',4'-Anhydrovinblastine (R05858). Catalysed by peroxidase PRX1: EUTSA_v10018753mg.
L-Tryptophan => Tryptamine. L-Tryptophan <=> Tryptamine + CO2 (R00685, EC 4.1.1.105, 4.1.1.28). Catalysed by aromatic-L-amino-acid/L-tryptophan decarboxylase: EUTSA_v10001969mg, EUTSA_v10011066mg.
Tryptamine + Secologanin => 3-alpha(S)-Strictosidine. 3-alpha(S)-Strictosidine + H2O <=> Tryptamine + Secologanin (R03738, EC 3.5.99.13). Catalysed by strictosidine synthase: EUTSA_v10018851mg, EUTSA_v10018854mg, EUTSA_v10019730mg.

The pathway described above: Indole alkaloid biosynthesis - Eutrema salsugineum (saltwater cress)
KEGG pathway eus00901
Class: Metabolism > Biosynthesis of other secondary metabolites
